Photosynthesis > photophosphorylation > photosystem II > photosynthetic acclimation > non-photochemical quenching (NPQ) > qE/qZ-type quenching > regulatory protein (FLAP1)
Physcomitrium patens, MapMan bin assignment (PLAZA 5.0)

Identifier: 1.1.1.5.3.1.4
Parent bin: Photosynthesis > photophosphorylation > photosystem II > photosynthetic acclimation > non-photochemical quenching (NPQ) > qE/qZ-type quenching

Genes assigned to this bin (2):
- LOC112278023 (FLUCTUATING-LIGHT-ACCLIMATION protein 1, chloroplastic)
- LOC112286674 (FLUCTUATING-LIGHT-ACCLIMATION protein 1, chloroplastic)
